2,5-xylenol and 3,5-xylenol degradation in Candidatus Heritagella intestinalis
Subsystem of SRR22360834_bin.10 (ParkinsonLab/Chicken_microbiome), a genome-scale metabolic model of Candidatus Heritagella intestinalis. It holds 10 reactions and 2 genes.

reaction | equation | compartment | EC | gene rule | PMID
rxn00958_c0: 4-Hydroxybenzaldehyde:NADP+ oxidoreductase | H2O + NADP + p-Hydroxybenzaldehyde ⇌ 2 H+ + NADPH + 4-Hydroxybenzoate | cytosol | 1.2.1.7 | k141_61398_4007_2709 | -
rxn01033_c0: benzaldehyde:NADP+ oxidoreductase | H2O + NADP + Benzaldehyde ⇌ 2 H+ + NADPH + Benzoate | cytosol | 1.2.1.7 | k141_61398_4007_2709 | -
rxn01902_c0: Phenylethylalcohol:NAD+ oxidoreductase | NAD + 2-phenylethanol ⇌ H+ + NADH + alpha-Tolualdehyde | cytosol | 1.1.1.1 | k141_36751_2052_907 | -
rxn02996_c0: 4-Hydroxyphenylethanol:NAD+ oxidoreductase | NAD + Tyrosol ⇌ H+ + NADH + 4-Hydroxyphenylacetaldehyde | cytosol | 1.1.1.1 | k141_36751_2052_907 | -
rxn03601_c0: p-Methylbenzaldehyde:NADP+ oxidoreductase | H2O + NADP + p-Tolualdehyde ⇌ 2 H+ + NADPH + Toluate | cytosol | 1.2.1.7 | k141_61398_4007_2709 | -
rxn12782_c0: Benzaldehyde dehydrogenase | H2O + NAD + p-Tolualdehyde ⇌ 2 H+ + NADH + Toluate | cytosol | 1.2.1.7 | k141_61398_4007_2709 | -
rxn03934_c0: rxn03934 | H2O + NADP + o-Tolualdehyde ⇌ 2 H+ + NADPH + o-Toluate | cytosol | 1.2.1.7 | k141_61398_4007_2709 | -
rxn03935_c0: rxn03935 | H2O + NADP + m-Tolualdehyde ⇌ 2 H+ + NADPH + m-toluate | cytosol | 1.2.1.7 | k141_61398_4007_2709 | -
rxn12781_c0: Benzaldehyde dehydrogenase | H2O + NAD + m-Tolualdehyde ⇌ 2 H+ + NADH + m-toluate | cytosol | 1.2.1.7 | k141_61398_4007_2709 | -
rxn07481_c0: 3-hydroxybenzaldehyde:NADP+ oxidoreductase | H2O + NADP + 3-Hydroxybenzaldehyde ⇌ 2 H+ + NADPH + 3-Hydroxybenzoate | cytosol | 1.2.1.7 | k141_61398_4007_2709 | -

Genes: k141_61398_4007_2709, k141_36751_2052_907